# Enzyme classification > EC_2 transferases > EC_2.2 transferase transferring aldehyde or ketonic group

Organism: Zea mays
Source: MapMan bin assignment (PLAZA 5.0)

Genes assigned to this bin (1):
- LOC100192890 (Aldolase superfamily protein)

Identifier: 50.2.2
Parent bin: Enzyme classification > EC_2 transferases
